Type III secretion system in Terrihabitans soli IZ6

Genome GCF_014191545.1 (Alphaproteobacteria); 4 of 37 orthologous groups present.

- MltE, Lytic murein transglycosylase or regulatory protein (may contain LysM/invasin domain), includes type III secretion system proteins IagB/IpgF/YsaH (COG0741): IZ6_RS06050 (WP_222877099.1, 720 aa), IZ6_RS10900 (WP_222875080.1, 234 aa), IZ6_RS14235 (WP_222875699.1, 206 aa)
- SctL, Flagellar biosynthesis/Type III secretion system stator protein FliH/YscL/OrgB/HrpE, SctL family (COG1317): IZ6_RS03630 (WP_222876651.1, 211 aa)
- SctN, Flagellar biosynthesis/Type III secretion system ATPase FliI/YscN/InvC/EscN, SctN family (COG1157): IZ6_RS03580 (WP_222876643.1, 441 aa)
- SctQ, Flagellar biosynthesis/Type III secretion system protein FliN/YscQ/SpaO/HrcQ, SctQ family (COG1886): IZ6_RS03625 (WP_222876650.1, 107 aa), IZ6_RS09545 (WP_222874834.1, 80 aa)
Not found in this genome: FlgN (COG3418), LcrH (COG6021), LcrQ (COG6030), SctA (COG6009), SctB (COG6010), SctD (COG6011), SctE (COG5613), SctF (COG6012), SctG (COG3126), SctI (COG6013), SctJ (COG4669), SctK (COG6014), SctO (COG6015), SctP (COG6016), SctR (COG4790), SctS (COG4794), SctT (COG4791), SctU (COG4792), SctV (COG4789), SctW (COG6017), SycN (COG6023), TyeA (COG6024), YlqH (COG2257), YopE (COG6025), YopH (COG5599), YopM (COG4886), YopP (COG6026), YopR (COG6028), YopT (COG6029), YscB (COG6020), YscE (COG6019), YscG (COG6018), YscX (COG6022)
